One subsystem of AGORA2 Mediterraneibacter massiliensis DSM 100837, a genome-scale metabolic model of Mediterraneibacter massiliensis DSM 100837, version 2.01: 9 reactions and 16 genes.
Reactions are grouped by the subsystem they have in other AGORA2 strains.

1. Alanine Racemase, EC 5.1.1.1
   L-alanine <=> D-alanine  (cytoplasm)
   Genes: BN3282_RS11775
   Rhea 20252; KEGG R00401; MetaNetX MNXR95693

2. D-alanine--D-alanine ligase (EC 6.3.2.4)
   2 D-alanine + ATP => ADP + D-Alanyl-D-alanine + proton + hydrogenphosphate  (cytoplasm)
   Genes: BN3282_RS01855
   MetaNetX MNXR614

3. Argininosuccinate Lyase, EC 4.3.2.1
   N(omega)-(L-Arginino)succinate <=> L-arginine + Fumarate  (cytoplasm)
   Genes: BN3282_RS09605
   Rhea 24023; KEGG R01086; MetaNetX MNXR95948

4. Argininosuccinate Synthase, EC 6.3.4.5
   L-aspartate + ATP + L-citrulline => AMP + N(omega)-(L-Arginino)succinate + proton + Diphosphate  (cytoplasm)
   Genes: BN3282_RS10090
   Rhea 10935; KEGG R01954; MetaNetX MNXR95949

5. Asparagine Synthase (Glutamine-Hydrolysing), EC 6.3.5.4
   L-aspartate + ATP + L-glutamine + Water => AMP + L-asparagine + L-glutamate + proton + Diphosphate  (cytoplasm)
   Genes: BN3282_RS05975 or BN3282_RS07860 or BN3282_RS10770
   Rhea 12231; KEGG R00578; MetaNetX MNXR96059

6. L-Asparagine Amidohydrolase / Cyanoamino Acid Metabolism / Nitrogen Metabolism Ec:3.5.1.1 Ec:3.5.1.38
   L-asparagine + Water => L-aspartate + Ammonium  (cytoplasm)
   Genes: BN3282_RS02120
   MetaNetX MNXR81754

7. asparagine synthetase, EC 6.3.1.1
   L-aspartate + ATP + Ammonium => AMP + L-asparagine + proton + Diphosphate  (cytoplasm)
   Genes: BN3282_RS08915
   MetaNetX MNXR81756

8. L-aspartase, EC 4.3.1.1
   L-aspartate => Fumarate + Ammonium  (cytoplasm)
   Genes: BN3282_RS03430
   Rhea 16604; KEGG R00490; MetaNetX MNXR96099

9. Aspartate Transaminase, EC 2.6.1.1
   2-Oxoglutarate + L-aspartate <=> L-glutamate + Oxaloacetate  (cytoplasm)
   Genes: BN3282_RS01620 or BN3282_RS06540 or BN3282_RS13240 or BN3282_RS11135 or BN3282_RS13385 or BN3282_RS01640 or BN3282_RS11135
   Rhea 21827; KEGG R00355; MetaNetX MNXR96079

Genes: BN3282_RS01855, BN3282_RS11775, BN3282_RS09605, BN3282_RS10090, BN3282_RS05975, BN3282_RS07860, BN3282_RS10770, BN3282_RS08915, BN3282_RS03430, BN3282_RS01620, BN3282_RS06540, BN3282_RS13240, BN3282_RS11135, BN3282_RS13385, BN3282_RS01640, BN3282_RS02120

Subsystem: Alanine and aspartate metabolism